L-methionine biosynthesis via de novo pathway in Paenibacillus glucanolyticus

Class: Amino-acid biosynthesis. Proteins placed by automatic annotation (unreviewed entries).

Sub-pathway: L-homoserine from L-aspartate
Step 1 of 3: aspartate kinase (EC 2.7.2.4). Genes: AWU65_26760 (A0A163E9H8), AWU65_19645 (A0A163LBU4)
  L-aspartate + ATP = 4-phospho-L-aspartate + ADP [RHEA:23776]
Step 3 of 3: homoserine dehydrogenase (EC 1.1.1.3). Genes: AWU65_16885 (A0A163KSL9)
  L-homoserine + NADP(+) = L-aspartate 4-semialdehyde + NADPH + H(+) [RHEA:15761]

Sub-pathway: L-methionine from L-homocysteine (MetE route)
Step 1 of 1: 5-methyltetrahydropteroyltriglutamate--homocysteine S-methyltransferase (EC 2.1.1.14). Genes: metE (AWU65_00545, A0A163DD46), metE (AWU65_22420, A0A163LUZ5)
  5-methyltetrahydropteroyltri-L-glutamate + L-homocysteine = tetrahydropteroyltri-L-glutamate + L-methionine [RHEA:21196]

Sub-pathway: L-methionine from L-homocysteine (MetH route)
Step 1 of 1: methionine synthase (EC 2.1.1.13). Genes: AWU65_21315 (A0A163LNS2)
  (6S)-5-methyl-5,6,7,8-tetrahydrofolate + L-homocysteine = (6S)-5,6,7,8-tetrahydrofolate + L-methionine [RHEA:11172]

Sub-pathway: O-acetyl-L-homoserine from L-homoserine
Step 1 of 1: homoserine O-acetyltransferase (EC 2.3.1.31). Genes: metAA (AWU65_30885, A0A163FLJ5)
  L-homoserine + acetyl-CoA = O-acetyl-L-homoserine + CoA [RHEA:13701]
